# Solute transport > primary active transport > ABC superfamily > ABC1 family

Organism: Tarenaya hassleriana
Source: MapMan bin assignment (PLAZA 5.0)

Solute transport > primary active transport > ABC superfamily > ABC1 family > subfamily ABCB transporter (19):
THA.LOC104798735 THA.LOC104801328 THA.LOC104802118 THA.LOC104805021 THA.LOC104805459 THA.LOC104807060 THA.LOC104810015 THA.LOC104811083 THA.LOC104812755 THA.LOC104814431 THA.LOC104816394 THA.LOC104817432 THA.LOC104819154 THA.LOC104822814 THA.LOC104822820 THA.LOC104822986 THA.LOC104823199 THA.LOC104823913 THA.LOC104827738

Solute transport > primary active transport > ABC superfamily > ABC1 family > subfamily ABCC transporter (12):
THA.LOC104800841, THA.LOC104800842, THA.LOC104801121, THA.LOC104802164, THA.LOC104805915, THA.LOC104814535, THA.LOC104815702, THA.LOC104817169, THA.LOC104817514, THA.LOC104817930, THA.LOC104821375, THA.LOC104822740

Solute transport > primary active transport > ABC superfamily > ABC1 family > subfamily ABCD transporter (3):
THA.LOC104815715, THA.LOC104807697, THA.LOC104824873

Identifier: 24.1.3.1
Parent bin: Solute transport > primary active transport > ABC superfamily
Child terms with annotated genes: Solute transport > primary active transport > ABC superfamily > ABC1 family > subfamily ABCB transporter (19); Solute transport > primary active transport > ABC superfamily > ABC1 family > subfamily ABCC transporter (12); Solute transport > primary active transport > ABC superfamily > ABC1 family > subfamily ABCD transporter (3)
